Isopentenyl diphosphate biosynthesis via mevalonate pathway in Ophiocordyceps camponoti-rufipedis

Class: Isoprenoid biosynthesis. Proteins placed by automatic annotation (unreviewed entries).

Sub-pathway: isopentenyl diphosphate from (R)-mevalonate
Step 1 of 3: mevalonate kinase (EC 2.7.1.36). Genes: CDD80_4205 (A0A2C5Z0M7)
  (R)-mevalonate + ATP = (R)-5-phosphomevalonate + ADP + H(+) [RHEA:17065]
Step 3 of 3: diphosphomevalonate decarboxylase (EC 4.1.1.33). Genes: CDD80_5399 (A0A2C5YP25)
  (R)-5-diphosphomevalonate + ATP = isopentenyl diphosphate + ADP + CO2 + phosphate [RHEA:23732]

Not placed at a step:
Other members. Genes: CDD80_3639 (A0A2C5Y6H6)
